Valine, leucine and isoleucine biosynthesis - Lutibacter profundi
KEGG pathway lut00290
Organism: Lutibacter profundi (Prokaryotes > Bacteria > Bacteroidota > Lutibacter)
Derived from the reference map by orthology, which does not show that the pathway is active here.
Class: Metabolism > Amino acid metabolism

Valine/isoleucine biosynthesis, pyruvate => valine / 2-oxobutanoate => isoleucine (module M00019, complete in this genome)
Step 1: Pyruvate => (S)-2-Acetolactate. (S)-2-Acetolactate + CO2 <=> 2 Pyruvate (R00226, EC 2.2.1.6). Catalysed by acetolactate synthase I/II/III large subunit: Lupro_05435, Lupro_10845; acetolactate synthase I/III small subunit: Lupro_10850.
Step 2: (S)-2-Acetolactate <=> 3-Hydroxy-3-methyl-2-oxobutanoic acid (R05071, EC 1.1.1.86). Catalysed by ketol-acid reductoisomerase: Lupro_10855.
Step 3: 3-Hydroxy-3-methyl-2-oxobutanoic acid <=> (R)-2,3-Dihydroxy-3-methylbutanoate. (R)-2,3-Dihydroxy-3-methylbutanoate + NADP+ <=> 3-Hydroxy-3-methyl-2-oxobutanoic acid + NADPH + H+ (R04440, EC 1.1.1.86). Catalysed by ketol-acid reductoisomerase: Lupro_10855.
- Alternative to steps 2-3: (S)-2-Acetolactate => (R)-2,3-Dihydroxy-3-methylbutanoate. (R)-2,3-Dihydroxy-3-methylbutanoate + NADP+ <=> (S)-2-Acetolactate + NADPH + H+ (R04439, EC 1.1.1.86). Catalysed by ketol-acid reductoisomerase: Lupro_10855.
Step 4: (R)-2,3-Dihydroxy-3-methylbutanoate => 3-Methyl-2-oxobutanoic acid. (R)-2,3-Dihydroxy-3-methylbutanoate <=> 3-Methyl-2-oxobutanoic acid + H2O (R04441, EC 4.2.1.9). Catalysed by dihydroxy-acid dehydratase: Lupro_10840.
Step 5: 3-Methyl-2-oxobutanoic acid => L-Valine. L-Valine + 2-Oxoglutarate <=> 3-Methyl-2-oxobutanoic acid + L-Glutamate (R01214, EC 2.6.1.42). Catalysed by branched-chain amino acid aminotransferase: Lupro_00865, Lupro_05920.
Step 6: New starting compound: 2-Oxobutanoate => (S)-2-Aceto-2-hydroxybutanoate. Pyruvate + 2-Oxobutanoate <=> (S)-2-Aceto-2-hydroxybutanoate + CO2 (R08648, EC 2.2.1.6). Catalysed by acetolactate synthase I/II/III large subunit: Lupro_05435, Lupro_10845; acetolactate synthase I/III small subunit: Lupro_10850.
Step 7: (S)-2-Aceto-2-hydroxybutanoate <=> (R)-3-Hydroxy-3-methyl-2-oxopentanoate (R05069, EC 1.1.1.86). Catalysed by ketol-acid reductoisomerase: Lupro_10855.
Step 8: (R)-3-Hydroxy-3-methyl-2-oxopentanoate <=> (R)-2,3-Dihydroxy-3-methylpentanoate. (R)-2,3-Dihydroxy-3-methylpentanoate + NADP+ <=> (R)-3-Hydroxy-3-methyl-2-oxopentanoate + NADPH + H+ (R05068, EC 1.1.1.86). Catalysed by ketol-acid reductoisomerase: Lupro_10855.
Step 9: (R)-2,3-Dihydroxy-3-methylpentanoate => (S)-3-Methyl-2-oxopentanoic acid. (R)-2,3-Dihydroxy-3-methylpentanoate <=> (S)-3-Methyl-2-oxopentanoic acid + H2O (R05070, EC 4.2.1.9). Catalysed by dihydroxy-acid dehydratase: Lupro_10840.
Step 10: (S)-3-Methyl-2-oxopentanoic acid => L-Isoleucine. L-Isoleucine + 2-Oxoglutarate <=> (S)-3-Methyl-2-oxopentanoic acid + L-Glutamate (R02199, EC 2.6.1.42). Catalysed by branched-chain amino acid aminotransferase: Lupro_00865, Lupro_05920.

Isoleucine biosynthesis, pyruvate => 2-oxobutanoate (module M00535, complete in this genome)
Step 1: Pyruvate => (R)-2-Methylmalate. Acetyl-CoA + Pyruvate + H2O <=> (R)-2-Methylmalate + CoA (R07399, EC 2.3.3.21). Catalysed by (R)-citramalate synthase: Lupro_06755.
Step 2: (R)-2-Methylmalate => 2-Methylmaleate. (R)-2-Methylmalate <=> 2-Methylmaleate + H2O (R03896, EC 4.2.1.35). Catalysed by 3-isopropylmalate/(R)-2-methylmalate dehydratase large subunit: Lupro_06765; 3-isopropylmalate/(R)-2-methylmalate dehydratase small subunit: Lupro_06760.
Step 3: 2-Methylmaleate => D-erythro-3-Methylmalate. 2-Methylmaleate + H2O <=> D-erythro-3-Methylmalate (R03898, EC 4.2.1.35). Catalysed by 3-isopropylmalate/(R)-2-methylmalate dehydratase large subunit: Lupro_06765; 3-isopropylmalate/(R)-2-methylmalate dehydratase small subunit: Lupro_06760.
Step 4: D-erythro-3-Methylmalate => 2-Oxobutanoate. 2-Oxobutanoate + CO2 + NADH + H+ <=> D-erythro-3-Methylmalate + NAD+ (R00994, EC 1.1.1.85). Catalysed by 3-isopropylmalate dehydrogenase: Lupro_06750, Lupro_10825.

Leucine biosynthesis, 2-oxoisovalerate => 2-oxoisocaproate (module M00432, complete in this genome)
Step 1: 3-Methyl-2-oxobutanoic acid + Acetyl-CoA => alpha-Isopropylmalate. alpha-Isopropylmalate + CoA <=> Acetyl-CoA + 3-Methyl-2-oxobutanoic acid + H2O (R01213, EC 2.3.3.13). Catalysed by 2-isopropylmalate synthase: Lupro_10830.
Step 2: alpha-Isopropylmalate <=> (2R,3S)-3-Isopropylmalate. alpha-Isopropylmalate <=> 2-Isopropylmaleate + H2O (R03968, EC 4.2.1.33). Catalysed by 3-isopropylmalate/(R)-2-methylmalate dehydratase large subunit: Lupro_06765; 3-isopropylmalate/(R)-2-methylmalate dehydratase small subunit: Lupro_06760. Then: (2R,3S)-3-Isopropylmalate <=> 2-Isopropylmaleate + H2O (R04001, EC 4.2.1.33). Catalysed by 3-isopropylmalate/(R)-2-methylmalate dehydratase large subunit: Lupro_06765; 3-isopropylmalate/(R)-2-methylmalate dehydratase small subunit: Lupro_06760.
Step 3: (2R,3S)-3-Isopropylmalate => 4-Methyl-2-oxopentanoate. (2R,3S)-3-Isopropylmalate + NAD+ <=> (2S)-2-Isopropyl-3-oxosuccinate + NADH + H+ (R04426, EC 1.1.1.85). Catalysed by 3-isopropylmalate dehydrogenase: Lupro_06750, Lupro_10825. Then: 4-Methyl-2-oxopentanoate + CO2 <=> (2S)-2-Isopropyl-3-oxosuccinate (R01652). Non-enzymatic.

Further reactions
- L-Threonine => 2-Oxobutanoate. L-Threonine <=> 2-Oxobutanoate + Ammonia (R00996, EC 4.3.1.19). Catalysed by threonine dehydratase: Lupro_10860.
- L-Leucine <=> 4-Methyl-2-oxopentanoate. L-Leucine + 2-Oxoglutarate <=> 4-Methyl-2-oxopentanoate + L-Glutamate (R01090, EC 2.6.1.42). Catalysed by branched-chain amino acid aminotransferase: Lupro_00865, Lupro_05920.

Modules complete in this genome
- Valine/isoleucine biosynthesis, pyruvate => valine / 2-oxobutanoate => isoleucine (M00019)
- Isoleucine biosynthesis, pyruvate => 2-oxobutanoate (M00535)
- Isoleucine biosynthesis, threonine => 2-oxobutanoate => isoleucine (M00570)
- Leucine biosynthesis, 2-oxoisovalerate => 2-oxoisocaproate (M00432)
